Pathway: RNA polymerase - Micromonospora profundi
KEGG pathway mprn03020
Organism: Micromonospora profundi (Prokaryotes > Bacteria > Actinomycetota > Micromonospora)
Genes are placed on KEGG's reference pathway by orthology. The organism may not use every step.
Only part of this genome's gene assignments is listed here.
Class: Genetic Information Processing > Transcription

## Genes
Q3V37_10510: DNA-directed RNA polymerase subunit alpha [K03040; EC 2.7.7.6]
Q3V37_10320: DNA-directed RNA polymerase subunit beta [K03043; EC 2.7.7.6]
Q3V37_10325: DNA-directed RNA polymerase subunit beta' [K03046; EC 2.7.7.6]
rpoZ (Q3V37_26600): DNA-directed RNA polymerase subunit omega [K03060; EC 2.7.7.6]
